L-methionine biosynthesis via salvage pathway in Paenibacillus glacialis

Class: Amino-acid biosynthesis. Proteins placed by automatic annotation (unreviewed entries).

Sub-pathway: S-methyl-5-thio-alpha-D-ribose 1-phosphate from S-methyl-5'-thioadenosine (hydrolase route)
Step 2 of 2: S-methyl-5-thioribose kinase (EC 2.7.1.100). Genes: mtnK (PGLA_09490, A0A162K5A5)
  5-(methylsulfanyl)-D-ribose + ATP = 5-(methylsulfanyl)-alpha-D-ribose 1-phosphate + ADP + H(+) [RHEA:22312]

Sub-pathway: L-methionine from S-methyl-5-thio-alpha-D-ribose 1-phosphate
Step 1 of 6: S-methyl-5-thioribose-1-phosphate isomerase (EC 5.3.1.23). Genes: mtnA (PGLA_09485, A0A168LD24)
  5-(methylsulfanyl)-alpha-D-ribose 1-phosphate = 5-(methylsulfanyl)-D-ribulose 1-phosphate [RHEA:19989]
Step 2 of 6: methylthioribulose 1-phosphate dehydratase (EC 4.2.1.109). Genes: mtnB (PGLA_06675, A0A168M7X9)
  5-(methylsulfanyl)-D-ribulose 1-phosphate = 5-methylsulfanyl-2,3-dioxopentyl phosphate + H2O [RHEA:15549]
Step 4 of 6: 2-hydroxy-3-keto-5-methylthiopentenyl-1-phosphate phosphatase (EC 3.1.3.87). Genes: mtnX (PGLA_06680, A0A168M7Y9)
  2-hydroxy-5-methylsulfanyl-3-oxopent-1-enyl phosphate + H2O = 1,2-dihydroxy-5-(methylsulfanyl)pent-1-en-3-one + phosphate [RHEA:14481]
Step 5 of 6: acireductone dioxygenase (Ni(2+)-requiring) (EC 1.13.11.53); acireductone dioxygenase (Fe(2+)-requiring) (EC 1.13.11.54). Genes: mtnD (PGLA_07685, A0A168MCY3)
  1,2-dihydroxy-5-(methylsulfanyl)pent-1-en-3-one + O2 = 3-(methylsulfanyl)propanoate + CO + formate + 2 H(+) [RHEA:14161]
  1,2-dihydroxy-5-(methylsulfanyl)pent-1-en-3-one + O2 = 4-methylsulfanyl-2-oxobutanoate + formate + 2 H(+) [RHEA:24504]

Not placed at a step:
Other members. Genes: PGLA_23190 (A0A168DHK1)
